Organism: [Ruminococcus] lactaris ATCC 29176. Proteins placed by automatic annotation (unreviewed entries).

Sub-pathway: (R)-pantoate from 3-methyl-2-oxobutanoate
Step 2 of 2: 2-dehydropantoate 2-reductase (EC 1.1.1.169). Genes: RUMLAC_01178 (B5CNY7)
  (R)-pantoate + NADP(+) = 2-dehydropantoate + NADPH + H(+) [RHEA:16233]

Sub-pathway: beta-alanine from L-aspartate
Step 1 of 1: aspartate 1-decarboxylase (EC 4.1.1.11). Genes: panD (RUMLAC_02076, B5CRH5)
  L-aspartate + H(+) = beta-alanine + CO2 [RHEA:19497]

Sub-pathway: (R)-pantothenate from (R)-pantoate and beta-alanine
Step 1 of 1: pantoate--beta-alanine ligase (AMP-forming) (EC 6.3.2.1). Genes: panC (RUMLAC_02075, B5CRH4)
  (R)-pantoate + beta-alanine + ATP = (R)-pantothenate + AMP + diphosphate + H(+) [RHEA:10912]

Pathway: (R)-pantothenate biosynthesis (cofactor biosynthesis) in [Ruminococcus] lactaris ATCC 29176.
